Tropane, piperidine and pyridine alkaloid biosynthesis in Aerococcus urinae (strain ACS-120-V-Col10a)
Subsystem of Path2Models BMID000000141559, a genome-scale metabolic model of Aerococcus urinae (strain ACS-120-V-Col10a). It holds 1 reaction and 2 genes.
The model assigns no subsystems; reactions are grouped by the KEGG pathway of their KEGG reaction, so a group may be only a fragment of its pathway. Arrows are two-way because the pipeline did not curate directions.

reaction | equation | compartment | EC | gene rule | PMID
MNXR32168_i: L-Phenylalanine:2-oxoglutarate aminotransferase | 2-oxoglutarate + L-phenylalanine ⇌ keto-phenylpyruvate + L-glutamate | intracellular | 2.6.1.1, 2.6.1.24, 2.6.1.42, 2.6.1.5, 2.6.1.57, 2.6.1.58, 2.6.1.60, 2.6.1.7, 2.6.1.9 | MetaCyc_GI3R_1676_MONOMER or MetaCyc_GI3R_1329_MONOMER | -